A KEGG organism pathway
Organism: Phalacrocorax carbo (great cormorant) (Eukaryotes > Animals > Birds > other Neoaves)
Derived from the reference map by orthology, which does not show that the pathway is active here.

[Genes]
  XRCC6 (104042385): X-ray repair cross-complementing protein 6 [K10884]
  DCLRE1C (104039787): protein artemis [K10887; EC 3.1.-.-]
  PRKDC (104049890): DNA-dependent protein kinase catalytic subunit [K06642; EC 2.7.11.1]
  POLL (104040347): DNA polymerase lambda [K03512; EC 2.7.7.7, 4.2.99.-]
  DNTT (104043800): DNA nucleotidylexotransferase [K00977; EC 2.7.7.31]
  LIG4 (104039577): DNA ligase 4 [K10777; EC 6.5.1.1]
  XRCC4 (104044711): DNA repair protein XRCC4 [K10886]
  RAD50 (104044265): DNA repair protein RAD50 [K10866; EC 3.6.-.-]
  FEN1 (104051709): flap endonuclease 1 [K04799; EC 3.1.-.-]

Name of this pathway: Non-homologous end-joining - Phalacrocorax carbo (great cormorant)
KEGG pathway pcao03450
Class: Genetic Information Processing > Replication and repair
